AGORA2 Escherichia coli ERR2221214: Tryptophan metabolism
Organism: Escherichia coli ERR2221214
11 reactions and 9 genes.

1. Acetyl Coenzyme A C-Acetyltransferase (ACACT1r), EC 2.3.1.9
   2 Acetyl-CoA <=> Acetoacetyl-CoA + Coenzyme A  (cytosol)
   Genes: (ERR2221214.contigs.RAST.CDS.4434 or ERR2221214.contigs.RAST.CDS.548) or (ERR2221214.contigs.RAST.CDS.4434 or ERR2221214.contigs.RAST.CDS.548 or ERR2221214.contigs.RAST.CDS.3324 or ERR2221214.contigs.RAST.CDS.4319)

2. anthranilate synthase (ANS), EC 4.1.3.27
   chorismate + L-glutamine => anthranilate + L-glutamate + proton + Pyruvate  (cytosol)
   Genes: ERR2221214.contigs.RAST.CDS.737 and ERR2221214.contigs.RAST.CDS.736

3. anthranilate phosphoribosyltransferase (ANPRT), EC 2.4.2.18
   anthranilate + 5-Phospho-alpha-D-ribose 1-diphosphate => Diphosphate + N-(5-Phospho-D-ribosyl)anthranilate  (cytosol)
   Genes: ERR2221214.contigs.RAST.CDS.736

4. phosphoribosylanthranilate isomerase (PRAI), EC 5.3.1.24
   N-(5-Phospho-D-ribosyl)anthranilate <=> 1-(2-Carboxyphenylamino)-1-deoxy-D-ribulose 5-phosphate  (cytosol)
   Genes: ERR2221214.contigs.RAST.CDS.735

5. indole-3-glycerol-phosphate synthase (IGPS), EC 4.1.1.48
   1-(2-Carboxyphenylamino)-1-deoxy-D-ribulose 5-phosphate + proton => C-(3-Indolyl)-glycerol 3-phosphate + Carbon dioxide + Water  (cytosol)
   Genes: ERR2221214.contigs.RAST.CDS.735

6. tryptophan synthase (indoleglycerol phosphate) (TRPS1), EC 4.2.1.20
   C-(3-Indolyl)-glycerol 3-phosphate + L-serine => Glyceraldehyde 3-phosphate + Water + L-tryptophan  (cytosol)
   Genes: ERR2221214.contigs.RAST.CDS.734 and ERR2221214.contigs.RAST.CDS.733

7. (1S,2R)-1-C-(indol-3-yl)glycerol 3-phosphate (TRPS3r), EC 4.2.1.20
   C-(3-Indolyl)-glycerol 3-phosphate <=> Glyceraldehyde 3-phosphate + Indole  (cytosol)
   Genes: ERR2221214.contigs.RAST.CDS.734 and ERR2221214.contigs.RAST.CDS.733

8. tryptophan synthase (indole) (TRPS2), EC 4.2.1.122, 4.2.1.20
   Indole + L-serine => Water + L-tryptophan  (cytosol)
   Genes: ERR2221214.contigs.RAST.CDS.733 and ERR2221214.contigs.RAST.CDS.734

9. Tryptophan 2-monooxygenase (L_TRPCOO), EC 1.13.12.3
   O2 + L-tryptophan => Carbon dioxide + Water + Indole-3-acetamide  (cytosol)

10. Tryptophanase (L-tryptophan) irreversible (TRPAS2i)
   Water + L-tryptophan => Indole + Ammonium + Pyruvate  (cytosol)

11. anthranilate synthase 2 (ANS2), EC 4.1.3.27
   chorismate + Ammonium => anthranilate + Water + proton + Pyruvate  (cytosol)
   Genes: ERR2221214.contigs.RAST.CDS.737 and ERR2221214.contigs.RAST.CDS.736